Tetrahydromonapterin Biosynthesis (SMP0471415)

Organism: Parasutterella excrementihominis YIT 11859
Category: Metabolite Pathway / Metabolic
Propagated by homology from SMP0002057

Description:
This pathway demonstrates the biosynthesis of tetrahydromonapterin in E.coli. However, it is still unclear about biological role of tetrahydromonapterin. GTP cyclohydrolase 1 generates formic acid and 7,8-dihydroneopterin 3'-triphosphate with cofactor GTP and water. 7,8-dihydroneopterin 3'-triphosphate is converted to dihydromonapterin-triphosphate by d-erythro-7,8-dihydroneopterin triphosphate epimerase (folX). Later, dihydromonapterin-triphosphate is hydroxylated to dihydromethysticin, and eventually form tetrahydromonapterin via dihydromonapterin reductase (folM) with cofactor NADPH.

Genes in the diagram:
HMPREF9439_01239, HMPREF9439_01865, argD

Compounds and other labels in the diagram:
7,8-dihydroneopterin 3'-triphosphate; Dihydromethysticin; Dihydromonapterin-triphosphate; Formic acid; Guanosine triphosphate; Hydrogen Ion; NADP; NADPH; Phosphate; Tetrahydromonapterin; Water